Valine, leucine, and isoleucine metabolism in Dermacoccus sp Ellin185
Subsystem of AGORA2 Dermacoccus sp Ellin185, a genome-scale metabolic model of Dermacoccus sp Ellin185, version 2.01. It holds 36 reactions and 34 genes.

- (R)-2,3-Dihydroxy-3-methylpentanoate + NADP+ <=> (R)-3-Hydroxy-3-methyl-2-oxopentanoate + H+ + NADPH in the cytosol. (R)-2,3-Dihydroxy-3-methylpentanoate:NADP+ oxidoreductase (EC 1.1.1.86), encoded by HMPREF0321_RS09090.
- (S)-2-Aceto-2-hydroxybutanoate <=> (R)-3-Hydroxy-3-methyl-2-oxopentanoate in the cytosol. (S)-2-Aceto-2-hydroxybutanoate isomerase (EC 1.1.1.86, 5.4.99.3), encoded by HMPREF0321_RS09090.
- (S)-3-Hydroxyisobutyryl-CoA + H2O => 3-hydroxy-2-methylpropanoate + CoA + H+ in the cytosol. 3-hydroxyisobutyryl-CoA hydrolase (EC 3.1.2.4), encoded by HMPREF0321_RS13015.
- 3-hydroxy-2-methylpropanoate + NAD+ => 2-methyl-3-oxopropanoate + H+ + NADH in the cytosol. 3 hydroxyisobutyrate dehydrogenase (EC 1.1.1.31), encoded by HMPREF0321_RS01060 or (HMPREF0321_RS01740 or HMPREF0321_RS08885 or HMPREF0321_RS06835).
- 2-methyl-3-oxopropanoate + CoA + NAD+ => CO2 + NADH + Propanoyl-CoA in the cytosol. methylmalonate-semialdehyde dehydrogenase (EC 1.2.1.27), encoded by HMPREF0321_RS01065.
- 2 isobutyryl-CoA(4-) + O2 => 2 2-Methylprop-2-enoyl-CoA + 2 H2O in the cytosol. acyl-CoA dehydrogenase (Isobutiryl-CoA) (EC 1.3.8.1), encoded by HMPREF0321_RS12960 or HMPREF0321_RS00255 or HMPREF0321_RS03345 or HMPREF0321_RS09915.
- FAD + isobutyryl-CoA(4-) <=> 2-Methylprop-2-enoyl-CoA + FADH2 in the cytosol. 2-Methylpropanoyl-coa[c]:(acceptor) 2,3-oxidoreductase (EC 1.3.8.1, 1.3.8.7, 1.3.99.12), encoded by HMPREF0321_RS03340.
- (R)-2,3-Dihydroxy-3-methylbutanoate => 3-methyl-2-oxobutanoate + H2O in the cytosol. dihydroxy-acid dehydratase (2,3-dihydroxy-3-methylbutanoate) (EC 4.2.1.9), encoded by HMPREF0321_RS09095.
- 3-Carboxy-3-hydroxy-4-methylpentanoate + CoA + H+ <=> 3-methyl-2-oxobutanoate + Acetyl-CoA + H2O in the cytosol. 3-methyl-2-oxobutanoate synthase (EC 2.3.3.13, 4.1.3.12), encoded by HMPREF0321_RS03465.
- 2-Oxoglutarate + L-valine <=> 3-methyl-2-oxobutanoate + L-glutamate in the cytosol. Valine Transaminase (EC 2.6.1.42, 2.6.1.6), encoded by HMPREF0321_RS09110.
- Pyruvate + L-valine <=> 3-methyl-2-oxobutanoate + L-alanine in the cytosol. Valine-pyruvate aminotransferase, reversible (EC 2.6.1.66), encoded by HMPREF0321_RS09545.
- 2-Oxoglutarate + L-isoleucine <=> 3-methyl-2-oxopentanoate + L-glutamate in the cytosol. Isoleucine Transaminase (EC 2.6.1.42), encoded by HMPREF0321_RS09110.
- 3-methyl-2-oxopentanoate + CoA + NAD+ => 2-methylbutanoyl-CoA(4-) + CO2 + NADH in the cytosol. 2-oxoisovalerate dehydrogenase (acylating; 3-methyl-2-oxopentanoate) (EC 1.2.1.25), no gene assigned.
- 2-methylbutanoyl-CoA(4-) + dihydrolipoamide <=> S-(2-Methylbutanoyl)-dihydrolipoamide + CoA in the cytosol. (S)-2-methylbutanoyl-CoA:enzyme N6-(dihydrolipoyl)lysine S-(2-methylbutanoyl)transferase (EC 2.3.1.168), encoded by HMPREF0321_RS11275.
- dihydrolipoamide + Isovaleryl-CoA <=> S-(2-Methylbutanoyl)-dihydrolipoamide + CoA in the cytosol. 3-methylbutanoyl-CoA:enzyme N6-(dihydrolipoyl)lysine (EC 2.3.1.168), encoded by HMPREF0321_RS11275.
- 2-methylbutanoyl-CoA(4-) + FAD <=> 2-methylcrotonoyl-CoA(4-) + FADH2 in the cytosol. (S)-2-methylbutanoyl-coa[c]:acceptor 2,3-oxidoreductase (EC 1.3.8.1, 1.3.8.7, 1.3.99.12), encoded by HMPREF0321_RS03340.
- 2 2-methylbutanoyl-CoA(4-) + O2 => 2 2-methylcrotonoyl-CoA(4-) + 2 H2O in the cytosol. (S)-2-methylbutanoyl-CoA:oxygen 2,3-oxidoreductase (EC 1.3.8.1), encoded by HMPREF0321_RS12960 or HMPREF0321_RS00255 or HMPREF0321_RS09915 or HMPREF0321_RS03345.
- 2-Oxoglutarate + L-leucine <=> 4-methyl-2-oxopentanoate + L-glutamate in the cytosol. Leucine Transaminase (EC 2.6.1.42, 2.6.1.6, 2.6.1.67), encoded by HMPREF0321_RS09110.
- 4-methyl-2-oxopentanoate + CoA + NAD+ <=> CO2 + Isovaleryl-CoA + NADH in the cytosol. 2-oxoisovalerate dehydrogenase (acylating; 4-methyl-2-oxopentaoate) (EC 1.2.1.25), no gene assigned.
- FAD + Isovaleryl-CoA <=> 3-methylbut-2-enoyl-CoA(4-) + FADH2 in the cytosol. 3-Methylbutanoyl-CoA:(acceptor) 2,3-oxidoreductase (EC 1.3.8.4), encoded by HMPREF0321_RS10275.
- 3-methylbut-2-enoyl-CoA(4-) + ATP + Bicarbonate <=> trans-3-methylglutaconyl-CoA(5-) + ADP + H+ + phosphate in the cytosol. Methylcrotonyl-CoA carboxylase (EC 6.4.1.4), encoded by HMPREF0321_RS10270 or (unknown gene and HMPREF0321_RS10265).
- (R)-2,3-Dihydroxy-3-methylpentanoate => 3-methyl-2-oxopentanoate + H2O in the cytosol. Dihydroxy-acid dehydratase (2,3-dihydroxy-3-methylpentanoate) (EC 4.2.1.9), encoded by HMPREF0321_RS09095.
- dihydrolipoamide + isobutyryl-CoA(4-) <=> S-(2-Methylpropanoyl)-dihydrolipoamide + CoA in the cytosol. 2-methylpropanoyl-coa[c]:enzyme N6-(dihydrolipoyl)lysine (EC 2.3.1.168), encoded by HMPREF0321_RS11275.
- 3-Carboxy-2-hydroxy-4-methylpentanoate + NAD+ <=> 3-Carboxy-4-methyl-2-oxopentanoate + H+ + NADH in the cytosol. 3-isopropylmalate dehydrogenase (EC 1.1.1.85), encoded by HMPREF0321_RS09105.
- 3-Carboxy-2-hydroxy-4-methylpentanoate <=> 2-Isopropylmaleate + H2O in the cytosol. 3-isopropylmalate dehydratase (EC 4.2.1.33), encoded by HMPREF0321_RS14240 or HMPREF0321_RS14245 or (HMPREF0321_RS14245 and HMPREF0321_RS14240).
- 2-Isopropylmaleate + H2O <=> 3-Carboxy-3-hydroxy-4-methylpentanoate in the cytosol. 2-isopropylmalate hydratase (EC 4.2.1.33), encoded by HMPREF0321_RS14240 or HMPREF0321_RS14245 or (HMPREF0321_RS14240 and HMPREF0321_RS14245).
- (R)-2,3-Dihydroxy-3-methylbutanoate + NADP+ <=> (S)-2-Acetolactate + H+ + NADPH in the cytosol. ketol-acid reductoisomerase (2,3-dihydroxy-3-methylbutanoate) (EC 1.1.1.86), encoded by HMPREF0321_RS09090.
- (S)-2-Acetolactate + Thiamine diphosphate <=> Hydroxy ethyl Thiamin diphosphate + Pyruvate in the cytosol. 2-Acetolactate pyruvate-lyase (carboxylating) (EC 2.2.1.6), encoded by HMPREF0321_RS09085 and HMPREF0321_RS09080.
- 2-Oxobutanoate + Hydroxy ethyl Thiamin diphosphate <=> (S)-2-Aceto-2-hydroxybutanoate + Thiamine diphosphate in the cytosol. (S)-2-Aceto-2-hydroxybutanoate pyruvate-lyase (carboxylating) (EC 2.2.1.6), encoded by HMPREF0321_RS09080 and HMPREF0321_RS09085.
- H+ + Pyruvate + Thiamine diphosphate => CO2 + Hydroxy ethyl Thiamin diphosphate in the cytosol. pyruvatethiamin diphosphate acetaldehydetransferase (EC 2.2.1.6), encoded by (HMPREF0321_RS09080 and HMPREF0321_RS09085) or HMPREF0321_RS03630 or (HMPREF0321_RS12640 and HMPREF0321_RS12635).
- S-Acetyldihydrolipoamide + Thiamine diphosphate => Hydroxy ethyl Thiamin diphosphate + lipoamide in the cytosol. Lipoamide synthase (EC 1.2.4.1), encoded by HMPREF0321_RS03630 or (HMPREF0321_RS12640 and HMPREF0321_RS12635).
- (S)-2-Acetolactate <=> 2-Oxo-3-hydroxyisovalerate in the cytosol. (S)-2-Acetolactate isomerase (EC 5.4.99.3, 1.1.1.86), encoded by HMPREF0321_RS09090.
- (R)-2,3-Dihydroxy-3-methylbutanoate + NADP+ <=> 2-Oxo-3-hydroxyisovalerate + H+ + NADPH in the cytosol. ketol-acid reductoisomerase (2,3-dihydroxy-3-methylbutanoate) (EC 1.1.1.86), encoded by HMPREF0321_RS09090.
- 2-methylacetoacetyl-CoA(4-) + CoA => Acetyl-CoA + Propanoyl-CoA in the cytosol. 2-Methylacetyl-CoA thiolase (EC 2.3.1.16), encoded by HMPREF0321_RS08910 or HMPREF0321_RS06840 or HMPREF0321_RS09870 or HMPREF0321_RS12135.
- CoA + 3-oxopropanoate + NAD+ => Acetyl-CoA + CO2 + NADH in the cytosol. methylmalonate-semialdehyde dehydrogenase (malonic semialdehyde) (EC 1.2.1.27), encoded by HMPREF0321_RS01065.
- Acetoacetate + Succinyl-CoA => Acetoacetyl-CoA + Succinate in the cytosol. 3-oxoacid CoA-transferase (Succinyl-CoA: acetoacetate) (EC 2.8.3.5), encoded by HMPREF0321_RS11120 or HMPREF0321_RS12165.

Genes: HMPREF0321_RS09090, HMPREF0321_RS11275, HMPREF0321_RS03340, HMPREF0321_RS13015, HMPREF0321_RS03465, HMPREF0321_RS09080, HMPREF0321_RS09085, HMPREF0321_RS03630, HMPREF0321_RS12640, HMPREF0321_RS12635, HMPREF0321_RS12960, HMPREF0321_RS00255, HMPREF0321_RS09915, HMPREF0321_RS03345, HMPREF0321_RS10275, HMPREF0321_RS09095, HMPREF0321_RS01060, HMPREF0321_RS01740, HMPREF0321_RS08885, HMPREF0321_RS06835, HMPREF0321_RS09110, HMPREF0321_RS09105, HMPREF0321_RS14240, HMPREF0321_RS14245, HMPREF0321_RS08910, HMPREF0321_RS06840, HMPREF0321_RS09870, HMPREF0321_RS12135, HMPREF0321_RS10270, HMPREF0321_RS10265, HMPREF0321_RS01065, HMPREF0321_RS11120, HMPREF0321_RS12165, HMPREF0321_RS09545